One subsystem of Gut microbiome atlas model msp_1216, a genome-scale metabolic model of unclassified Ruminococcaceae (metagenomic species pangenome msp_1216): 13 reactions.
The model file names no subsystems; reactions are grouped by the subsystem or pathway that their identifiers have in BiGG, VMH, KEGG or MetaCyc, so a group may be only a fragment of its pathway.

1. L-Arginine carboxy-lyase, EC 4.1.1.19
   L-Arginine + H+ → CO2 + Agmatine  (cytosol)

2. L-Proline:NAD+ 5-oxidoreductase, EC 1.5.1.2
   NAD + L-Proline ⇌ NADH + H+ + 1-Pyrroline-5-carboxylate  (cytosol)

3. L-Proline:NADP+ 5-oxidoreductase, EC 1.5.1.2
   NADP + L-Proline ⇌ NADPH + H+ + 1-Pyrroline-5-carboxylate  (cytosol)

4. N2-Acetyl-L-ornithine:2-oxoglutarate aminotransferase, EC 2.6.1.11
   2-Oxoglutarate + N-Acetylornithine ⇌ L-Glutamate + 2-Acetamido-5-oxopentanoate  (cytosol)

5. ATP:L-glutamate 5-phosphotransferase, EC 2.7.2.11
   ATP + L-Glutamate + H+ ⇌ ADP + L-Glutamyl 5-phosphate  (cytosol)

6. L-Glutamate-5-semialdehyde:NADP+ 5-oxidoreductase (phosphorylationg), EC 1.2.1.41
   NADP + Phosphate + L-Glutamate5-semialdehyde ⇌ NADPH + L-Glutamyl 5-phosphate  (cytosol)

7. N2-Acetyl-L-ornithine:L-glutamate N-acetyltransferase, EC 2.3.1.35
   L-Glutamate + N-Acetylornithine ⇌ Ornithine + N-Acetyl-L-glutamate  (cytosol)

8. L-Ornithine carboxy-lyase, EC 4.1.1.17
   Ornithine + H+ → CO2 + Putrescine  (cytosol)

9. Carbamoyl-phosphate:L-ornithine carbamoyltransferase, EC 2.1.3.3
   Ornithine + Carbamoylphosphate → Phosphate + 2 H+ + Citrulline  (cytosol)

10. ATP:N-acetyl-L-glutamate 5-phosphotransferase, EC 2.7.2.8
   ATP + H+ + N-Acetyl-L-glutamate ⇌ ADP + n-acetylglutamyl-phosphate  (cytosol)

11. N-Acetyl-L-glutamate-5-semialdehyde:NADP+ 5-oxidoreductase, EC 1.2.1.38
   NADP + Phosphate + 2-Acetamido-5-oxopentanoate ⇌ NADPH + n-acetylglutamyl-phosphate  (cytosol)

12. trans-4-Hydroxy-L-proline:NAD+ 5-oxidoreductase, EC 1.5.1.2, 1.5.1.12
   NAD + trans-4-Hydroxy-L-proline ⇌ NADH + H+ + 3-Hydroxy-L-1-pyrroline-5-carboxylate  (cytosol)

13. trans-4-Hydroxy-L-proline:NADP+ 5-oxidoreductase, EC 1.5.1.2, 1.5.1.12
   NADP + trans-4-Hydroxy-L-proline ⇌ NADPH + H+ + 3-Hydroxy-L-1-pyrroline-5-carboxylate  (cytosol)

Subsystem: Arginine and proline metabolism